Organism: Spirodela polyrhiza
Source: MapMan bin assignment (PLAZA 5.0)

Genes assigned to this bin (5):
Spipo0G0139200, Spipo11G0038900, Spipo1G0032100, Spipo23G0009100, Spipo5G0062900

MapMan bin: Protein modification > phosphorylation > TKL protein kinase superfamily > receptor-like protein kinase (RLCK-XII)
Identifier: 18.4.1.42
Parent bin: Protein modification > phosphorylation > TKL protein kinase superfamily
